Organism: Winogradskyella wandonensis. Proteins placed by automatic annotation (unreviewed entries).

Member: dTDP-4-dehydrorhamnose 3,5-epimerase (EC 5.1.3.13). Genes: DFQ05_1596 (A0A4R1KRY6)
  dTDP-4-dehydro-6-deoxy-alpha-D-glucose = dTDP-4-dehydro-beta-L-rhamnose [RHEA:16969]
Member: dTDP-4-dehydrorhamnose reductase (EC 1.1.1.133). Genes: DFQ05_1595 (A0A4R1KS09), DFQ05_0634 (A0A4R1KY10)
  dTDP-beta-L-rhamnose + NADP(+) = dTDP-4-dehydro-beta-L-rhamnose + NADPH + H(+) [RHEA:21796]

Pathway: dTDP-L-rhamnose biosynthesis (carbohydrate biosynthesis) in Winogradskyella wandonensis.
